Organism: Coffea canephora
Source: MapMan bin assignment (PLAZA 5.0)

Genes assigned to this bin (1):
- Cc02_g05240

MapMan bin: RNA biosynthesis > RNA polymerase II-dependent transcription > transcription elongation > TFIIs transcription elongation factor
Identifier: 15.3.5.6
Parent bin: RNA biosynthesis > RNA polymerase II-dependent transcription > transcription elongation
